Organism: Zea mays
Source: MapMan bin assignment (PLAZA 5.0)

Genes assigned to this bin (2):
- LOC100273978 (uncharacterized LOC100273978)
- LOC542504 (replication licensing factor MCM7 homologue)

MapMan bin: Cell cycle organisation > DNA replication > preinitiation > MCM replicative DNA helicase complex > component MCM7
Identifier: 13.2.1.2.6
Parent bin: Cell cycle organisation > DNA replication > preinitiation > MCM replicative DNA helicase complex
